A KEGG organism pathway
Organism: Kluyvera sp. CRP (Prokaryotes > Bacteria > Enterobacteria > Kluyvera)
Projected from a reference pathway through KEGG orthologs, so not all of it need apply to this organism.

Reaction sequence 1 (genes listed for only part of it):
1. GTP => Formamidopyrimidine nucleoside triphosphate. GTP + H2O <=> Formamidopyrimidine nucleoside triphosphate (R00428, EC 3.5.4.16). Catalysed by GTP cyclohydrolase IA: folE (K7B04_21520).
2. Formamidopyrimidine nucleoside triphosphate => 2,5-Diaminopyrimidine nucleoside triphosphate. Formamidopyrimidine nucleoside triphosphate + H2O <=> 2,5-Diaminopyrimidine nucleoside triphosphate + Formate (R05046, EC 3.5.4.16). Catalysed by GTP cyclohydrolase IA: folE.
3. 2,5-Diaminopyrimidine nucleoside triphosphate <=> 2,5-Diamino-6-(5'-triphosphoryl-3',4'-trihydroxy-2'-oxopentyl)-amino-4-oxopyrimidine (R05048, EC 3.5.4.16). Catalysed by GTP cyclohydrolase IA: folE.
4. 2,5-Diamino-6-(5'-triphosphoryl-3',4'-trihydroxy-2'-oxopentyl)-amino-4-oxopyrimidine => 7,8-Dihydroneopterin 3'-triphosphate. 7,8-Dihydroneopterin 3'-triphosphate + H2O <=> 2,5-Diamino-6-(5'-triphosphoryl-3',4'-trihydroxy-2'-oxopentyl)-amino-4-oxopyrimidine (R04639, EC 3.5.4.16). Catalysed by GTP cyclohydrolase IA: folE.
5. 7,8-Dihydroneopterin 3'-triphosphate => Dihydroneopterin phosphate. 7,8-Dihydroneopterin 3'-triphosphate + H2O <=> Dihydroneopterin phosphate + Diphosphate (R04638, EC 3.6.1.67). Catalysed by dihydroneopterin triphosphate diphosphatase: nudB (K7B04_19705).
6. Dihydroneopterin phosphate => 7,8-Dihydroneopterin. Reaction R04621. No gene is listed for this step.
  Alternative to steps 5-6: 7,8-Dihydroneopterin 3'-triphosphate => 7,8-Dihydroneopterin. 7,8-Dihydroneopterin 3'-triphosphate + 3 H2O <=> 7,8-Dihydroneopterin + 3 Orthophosphate (R04620, EC 3.1.3.1). Catalysed by alkaline phosphatase: phoA (K7B04_10875).
7. 7,8-Dihydroneopterin => 6-(Hydroxymethyl)-7,8-dihydropterin. 7,8-Dihydroneopterin <=> Glycolaldehyde + 6-(Hydroxymethyl)-7,8-dihydropterin (R03504, EC 4.1.2.25). Catalysed by 7,8-dihydroneopterin aldolase/epimerase/oxygenase: folB (K7B04_08530).
8. 6-(Hydroxymethyl)-7,8-dihydropterin => 6-Hydroxymethyl-7,8-dihydropterin diphosphate. ATP + 6-(Hydroxymethyl)-7,8-dihydropterin <=> AMP + 6-Hydroxymethyl-7,8-dihydropterin diphosphate (R03503, EC 2.7.6.3). Catalysed by 2-amino-4-hydroxy-6-hydroxymethyldihydropteridine diphosphokinase: folK (K7B04_00700).
9. From the product of step 7: 6-(Hydroxymethyl)-7,8-dihydropterin => Dihydropteroate. 6-(Hydroxymethyl)-7,8-dihydropterin + 4-Aminobenzoate <=> Dihydropteroate + H2O (R03066, EC 2.5.1.15). Catalysed by dihydropteroate synthase: folP (K7B04_07995).
10. From the product of step 8: 6-Hydroxymethyl-7,8-dihydropterin diphosphate => Dihydropteroate. 6-Hydroxymethyl-7,8-dihydropterin diphosphate + 4-Aminobenzoate <=> Diphosphate + Dihydropteroate (R03067, EC 2.5.1.15). Catalysed by dihydropteroate synthase: folP.
11. Dihydropteroate => Dihydrofolate. ATP + Dihydropteroate + L-Glutamate <=> ADP + Orthophosphate + Dihydrofolate (R02237, EC 6.3.2.12, 6.3.2.17). Catalysed by dihydrofolate synthase / folylpolyglutamate synthase: folC (K7B04_22305).
12. Dihydrofolate <=> Tetrahydrofolate. Tetrahydrofolate + NAD+ <=> Dihydrofolate + NADH + H+ (R00936, EC 1.5.1.3). Catalysed by dihydrofolate reductase: folA (K7B04_01205); dihydromonapterin reductase / dihydrofolate reductase: folM (K7B04_16880). Alternatively: Tetrahydrofolate + NADP+ <=> Dihydrofolate + NADPH + H+ (R00939, EC 1.5.1.3). Catalysed by dihydrofolate reductase: folA; dihydromonapterin reductase / dihydrofolate reductase: folM.

Reaction sequence 2:
1. GTP => Formamidopyrimidine nucleoside triphosphate. Reaction R00428 (folE), as in step 1 of reaction sequence 1.
2. Formamidopyrimidine nucleoside triphosphate => 2,5-Diaminopyrimidine nucleoside triphosphate. Reaction R05046 (folE), as in step 2 of reaction sequence 1.
3. 2,5-Diaminopyrimidine nucleoside triphosphate => 2,5-Diamino-6-(5'-triphosphoryl-3',4'-trihydroxy-2'-oxopentyl)-amino-4-oxopyrimidine. Reaction R05048 (folE), as in step 3 of reaction sequence 1.
4. 2,5-Diamino-6-(5'-triphosphoryl-3',4'-trihydroxy-2'-oxopentyl)-amino-4-oxopyrimidine => 7,8-Dihydroneopterin 3'-triphosphate. Reaction R04639 (folE), as in step 4 of reaction sequence 1.
5. 7,8-Dihydroneopterin 3'-triphosphate => 6-Carboxy-5,6,7,8-tetrahydropterin. 7,8-Dihydroneopterin 3'-triphosphate + H2O <=> 6-Carboxy-5,6,7,8-tetrahydropterin + Acetaldehyde + Triphosphate (R09959, EC 4.1.2.50). Catalysed by 6-pyruvoyltetrahydropterin/6-carboxytetrahydropterin synthase: queD (K7B04_09970).
6. 6-Carboxy-5,6,7,8-tetrahydropterin => 7-Carboxy-7-carbaguanine. 6-Carboxy-5,6,7,8-tetrahydropterin <=> 7-Carboxy-7-carbaguanine + Ammonia (R10002, EC 4.3.99.3). Catalysed by 7-carboxy-7-deazaguanine synthase: queE (K7B04_09960).
7. 7-Carboxy-7-carbaguanine => 7-Cyano-7-carbaguanine. 2 ATP + Ammonia + 7-Carboxy-7-carbaguanine <=> 2 AMP + 2 Diphosphate + 7-Cyano-7-carbaguanine (R09978, EC 6.3.4.20). Catalysed by 7-cyano-7-deazaguanine synthase: queC (K7B04_11280).
8. 7-Cyano-7-carbaguanine => 7-Aminomethyl-7-carbaguanine. 7-Aminomethyl-7-carbaguanine + 2 NADP+ <=> 7-Cyano-7-carbaguanine + 2 NADPH + 2 H+ (R07605, EC 1.7.1.13). Catalysed by 7-cyano-7-deazaguanine reductase: queF (K7B04_09885).

Reaction sequence 3:
1. GTP => (8S)-3',8-Cyclo-7,8-dihydroguanosine 5'-triphosphate. GTP + S-Adenosyl-L-methionine + Reduced acceptor <=> (8S)-3',8-Cyclo-7,8-dihydroguanosine 5'-triphosphate + 5'-Deoxyadenosine + L-Methionine + Acceptor (R09394, EC 4.1.99.22). Catalysed by GTP 3',8-cyclase: moaA (K7B04_12750).
2. (8S)-3',8-Cyclo-7,8-dihydroguanosine 5'-triphosphate => Precursor Z. (8S)-3',8-Cyclo-7,8-dihydroguanosine 5'-triphosphate + H2O <=> Precursor Z + Diphosphate (R11372, EC 4.6.1.17). Catalysed by cyclic pyranopterin monophosphate synthase: moaC (K7B04_12760).
3. Precursor Z => Molybdopterin. Precursor Z + 2 Thiocarboxy-[sulfur-carrier protein] <=> Molybdopterin + 2 Sulfur-carrier protein (R09395, EC 2.8.1.12). Catalysed by molybdopterin synthase catalytic subunit: moaE (K7B04_12770).
4. Molybdopterin => Adenylated molybdopterin. ATP + Molybdopterin <=> Diphosphate + Adenylated molybdopterin (R09726, EC 2.7.7.75). Catalysed by molybdopterin adenylyltransferase: moaB (K7B04_12755); molybdopterin adenylyltransferase: mog (K7B04_01475).
5. Adenylated molybdopterin => Molybdoenzyme molybdenum cofactor. Adenylated molybdopterin + Molybdate <=> Molybdoenzyme molybdenum cofactor + AMP + H2O (R09735, EC 2.10.1.1). Catalysed by molybdopterin molybdotransferase: moeA (K7B04_12975).

Further reactions:
  GTP => 2,5-Diamino-6-(5-phospho-D-ribosylamino)pyrimidin-4(3H)-one. GTP + 4 H2O <=> Formate + 2,5-Diamino-6-(5-phospho-D-ribosylamino)pyrimidin-4(3H)-one + 2 Orthophosphate (R00425, EC 3.5.4.25). Catalysed by GTP cyclohydrolase II: ribA (K7B04_15885).
  7,8-Dihydroneopterin 3'-triphosphate => 6-Pyruvoyltetrahydropterin. 7,8-Dihydroneopterin 3'-triphosphate <=> 6-Pyruvoyltetrahydropterin + Triphosphate (R04286, EC 4.2.3.12). Catalysed by 6-pyruvoyltetrahydropterin/6-carboxytetrahydropterin synthase: queD.
  7,8-Dihydroneopterin 3'-triphosphate <=> 7,8-Dihydromonapterin 3'-triphosphate (R11082, EC 5.1.99.7). Catalysed by D-erythro-7,8-dihydroneopterin triphosphate epimerase: folX (K7B04_22225).
  7,8-Dihydroneopterin => 7,8-Dihydroxanthopterin. 7,8-Dihydroneopterin + Oxygen <=> 7,8-Dihydroxanthopterin + Formate + Glycolaldehyde (R11037, EC 1.13.11.81). Catalysed by 7,8-dihydroneopterin aldolase/epimerase/oxygenase: folB.
  7,8-Dihydroneopterin <=> 7,8-Dihydromonapterin (R11073, EC 5.1.99.8). Catalysed by 7,8-dihydroneopterin aldolase/epimerase/oxygenase: folB.
  7,8-Dihydromonapterin => 5,6,7,8-Tetrahydromonapterin. 5,6,7,8-Tetrahydromonapterin + NADP+ <=> 7,8-Dihydromonapterin + NADPH + H+ (R11019, EC 1.5.1.50). Catalysed by dihydromonapterin reductase / dihydrofolate reductase: folM.
  4-(beta-D-Ribofuranosyl)aniline 5'-phosphate + 6-Hydroxymethyl-7,8-dihydropterin diphosphate => N-[(7,8-Dihydropterin-6-yl)methyl]-4-(beta-D-ribofuranosyl)aniline 5'-phosphate. 6-Hydroxymethyl-7,8-dihydropterin diphosphate + 4-(beta-D-Ribofuranosyl)aniline 5'-phosphate <=> N-[(7,8-Dihydropterin-6-yl)methyl]-4-(beta-D-ribofuranosyl)aniline 5'-phosphate + Diphosphate (R10339, EC 2.5.1.105). Catalysed by 7,8-dihydropterin-6-yl-methyl-4-(beta-D-ribofuranosyl)aminobenzene 5'-phosphate synthase: K7B04_17280.
  Dihydrofolate <=> Folate. Dihydrofolate + NAD+ <=> Folate + NADH + H+ (R02235, EC 1.5.1.3). Catalysed by dihydrofolate reductase: folA.
  Folate => Tetrahydrofolate. Tetrahydrofolate + 2 NAD+ <=> Folate + 2 NADH + 2 H+ (R00937, EC 1.5.1.3). Catalysed by dihydrofolate reductase: folA.
  Tetrahydrofolate <=> THF-L-glutamate. ATP + Tetrahydrofolate + L-Glutamate <=> ADP + Orthophosphate + THF-L-glutamate (R00942, EC 6.3.2.17). Catalysed by dihydrofolate synthase / folylpolyglutamate synthase: folC.
  Folate => Tetrahydrofolate. Tetrahydrofolate + 2 NADP+ <=> Folate + 2 NADPH + 2 H+ (R00940, EC 1.5.1.3). Catalysed by dihydrofolate reductase: folA.
  Dihydrofolate <=> Folate. Dihydrofolate + NADP+ <=> Folate + NADPH + H+ (R02236, EC 1.5.1.3). Catalysed by dihydrofolate reductase: folA.
  7,8-Dihydrobiopterin => Tetrahydrobiopterin. Tetrahydrobiopterin + NADP+ <=> 7,8-Dihydrobiopterin + NADPH + H+ (R11765, EC 1.5.1.3). Catalysed by dihydrofolate reductase: folA.
  Molybdoenzyme molybdenum cofactor => Guanylyl molybdenum cofactor. Molybdoenzyme molybdenum cofactor + GTP <=> Guanylyl molybdenum cofactor + Diphosphate (R11581, EC 2.7.7.77). Catalysed by molybdenum cofactor guanylyltransferase: mobA (K7B04_04990).
  Molybdoenzyme molybdenum cofactor => Cytidylyl molybdenum cofactor. Molybdoenzyme molybdenum cofactor + CTP <=> Cytidylyl molybdenum cofactor + Diphosphate (R11582, EC 2.7.7.76). Catalysed by molybdenum cofactor cytidylyltransferase: K7B04_17590.
  Chorismate => 4-Amino-4-deoxychorismate. Chorismate + L-Glutamine <=> 4-Amino-4-deoxychorismate + L-Glutamate (R01716, EC 2.6.1.85). Catalysed by para-aminobenzoate synthetase component II: pabA (K7B04_07170); para-aminobenzoate synthetase component I: pabB (K7B04_19415).
  4-Amino-4-deoxychorismate => 4-Aminobenzoate. 4-Amino-4-deoxychorismate <=> 4-Aminobenzoate + Pyruvate (R05553, EC 4.1.3.38). Catalysed by 4-amino-4-deoxychorismate lyase: pabC (K7B04_14710).
  THF-polyglutamate <=> THF-polyglutamate. ATP + THF-polyglutamate(n) + L-Glutamate <=> ADP + Orthophosphate + THF-polyglutamate(n+1) (R04241, EC 6.3.2.17). Catalysed by dihydrofolate synthase / folylpolyglutamate synthase: folC.

Compounds on the reference map, across all species:
GTP; Tetrahydrofolate; 5-Phospho-alpha-D-ribose 1-diphosphate; 4-Hydroxybenzoate; Chorismate; Glycolaldehyde; Dihydrobiopterin; Tetrahydrobiopterin; Dihydrofolate; Folate; 4-Aminobenzoate; Sepiapterin; Dihydropteroate; 5,6,7,8-Tetrahydromethanopterin; 6-(Hydroxymethyl)-7,8-dihydropterin; 2,5-Diamino-6-(5-phospho-D-ribosylamino)pyrimidin-4(3H)-one; Pyrimidodiazepine; 7,8-Dihydrobiopterin; THF-polyglutamate; 6-Pyruvoyltetrahydropterin; 6-Lactoyl-5,6,7,8-tetrahydropterin; 6-Hydroxymethyl-7,8-dihydropterin diphosphate; 7,8-Dihydroneopterin; 7,8-Dihydroneopterin 3'-triphosphate; Formamidopyrimidine nucleoside triphosphate; 2,5-Diaminopyrimidine nucleoside triphosphate; Molybdopterin; Dihydroneopterin phosphate; Neopterin; 7,8-Dihydromethanopterin; 2,5-Diamino-6-(5'-triphosphoryl-3',4'-trihydroxy-2'-oxopentyl)-amino-4-oxopyrimidine; Biopterin; THF-L-glutamate; 4-Amino-4-deoxychorismate; 4a-Hydroxytetrahydrobiopterin; 7-Cyano-7-carbaguanine; 7-Aminomethyl-7-carbaguanine; Molybdoenzyme molybdenum cofactor; Precursor Z; Tetrahydrosarcinapterin; Adenylated molybdopterin; Guanylyl molybdenum cofactor; 6-Carboxy-5,6,7,8-tetrahydropterin; 7-Carboxy-7-carbaguanine; L-threo-Tetrahydrobiopterin; 4-(beta-D-Ribofuranosyl)aniline 5'-phosphate; N-[(7,8-Dihydropterin-6-yl)methyl]-4-(beta-D-ribofuranosyl)aniline 5'-phosphate; 7,8-Dihydroneopterin 2'-phosphate; 7,8-Dihydroneopterin 2',3'-cyclic phosphate; 5,6,7,8-Tetrahydromonapterin; 7,8-Dihydromonapterin; 7,8-Dihydroxanthopterin; 7,8-Dihydromonapterin 3'-triphosphate; 4-(beta-D-Ribofuranosyl)phenol 5'-phosphate; (8S)-3',8-Cyclo-7,8-dihydroguanosine 5'-triphosphate; Cytidylyl molybdenum cofactor; Thio-molybdenum cofactor; 6-(1'-Hydroxy-2'-oxopropyl)-tetrahydropterin

This pathway is Folate biosynthesis - Kluyvera sp. CRP.
KEGG pathway klu00790
Class: Metabolism > Metabolism of cofactors and vitamins

Modules complete in this genome:
  Tetrahydrofolate biosynthesis, GTP => THF (M00126)
  Molybdenum cofactor biosynthesis, GTP => molybdenum cofactor (M00880)
  PreQ1 biosynthesis, GTP => 7-Aminomethyl-7-deazaguanine (M00988)

Related pathways:
  Purine metabolism; Benzoate degradation; Phenylalanine, tyrosine and tryptophan biosynthesis; One carbon pool by folate; Methane metabolism
